A KEGG organism pathway
Organism: Staphylothermus marinus (Prokaryotes > Archaea > Thermoproteota > Staphylothermus)
The steps and any description are KEGG's general ones. This genome's genes are matched to them by orthology.

Genes:
  Smar_0810: translation elongation factor 1A (EF-1A/EF-Tu) [K03231]
  Smar_0401: NMD3 [K07562]
  Smar_1104: NMD protein affecting ribosome stability and mRNA decay-like protein [K07562]

This pathway is Nucleocytoplasmic transport - Staphylothermus marinus.
KEGG pathway smr03013
Class: Genetic Information Processing > Translation

The exchange of molecules between the nucleus and cytoplasm is mediated through nuclear pore complexes (NPCs) embedded in the nuclear envelope. The NPC is composed of highly conserved, distinct structural modules: the inner pore ring, the cytoplasmic and nuclear rings as well as the cytoplasmic filaments and the nuclear basket. Nuclear transport receptors (e.g. importins and exportins) mediate translocation of cargos through the NPC. Cargo proteins harbouring a nuclear export signal (NES) bind to exportins and Ran-GTP to form an export complex in the nucleoplasm. Nuclear export of bulk mRNA is provided by the non-karyopherin transport proteins TAP-p15 in a Ran-GTP-independent manner. Several EJC factors are known to function in mRNA export.
